1871336.13 (emmamglass/ProbioticsAndWomensHealth): Glycine, serine and threonine metabolism
Organism: Criibacterium bergeronii
18 reactions and 18 genes.
The model file names no subsystems; reactions are grouped by the subsystem or pathway that their identifiers have in BiGG, VMH, KEGG or MetaCyc, so a group may be only a fragment of its pathway.
Gene identifiers with a prefix, such as cdrk:B9W14_09605, appear to be sequence matches in KEGG and can belong to other species.

1. Rxn0-5234.M.Chlamyexp.L-Allo-Threonine (rxn38981_c), EC 4.1.2.48, 4.1.2.49, 4.1.2.5
   L-Allothreonine <-> Acetaldehyde + Glycine  (cytosol)
   Genes: cdrk:B9W14_09605

2. Threonine Aldolase (rxn35214_c), EC 4.1.2.5
   L-Threonine <-> Glycine + Acetaldehyde  (cytosol)
   Genes: cdrk:B9W14_09605

3. Glycine Transaminase (rxn35212_c), EC 2.6.1.4, 2.6.1.44
   L-Glutamate + Glyoxalate <-> 2-Oxoglutarate + Glycine  (cytosol)
   Genes: vok:COSY_0293

4. Serine--Glyoxylate Aminotransferase (rxn33134_c), EC 2.6.1.45
   Glyoxalate + L-Serine <-> Glycine + Hydroxypyruvate  (cytosol)
   Genes: vok:COSY_0293

5. D-Glycerate Dehydrogenase (rxn27943_c), EC 1.1.1.26, 1.1.1.29, 1.1.1.81
   NAD + Glycerate <-> Hydroxypyruvate + NADH + H+  (cytosol)
   Genes: ped:ING2D1G_0497

6. Serine--Pyruvate Aminotransferase (rxn33642_c), EC 2.6.1.51
   Pyruvate + L-Serine <-> L-Alanine + Hydroxypyruvate  (cytosol)
   Genes: vok:COSY_0293

7. Creatine amidinohydrolase (rxn01142_c), EC 3.5.3.3
   Creatine + H2O -> Urea + Sarcosine  (cytosol)
   Genes: oar:OA238_c34120

8. SARCOX-RXN (rxn31075_c), EC 1.5.3.1
   H2O + O2 + Sarcosine -> Formaldehyde + H2O2 + Glycine  (cytosol)
   Genes: ctc:CTC_02435

9. ATP:L-homoserine O-phosphotransferase (rxn38153_c), EC 2.7.1.39
   L-Homoserine + ATP -> O-Phospho-L-homoserine + ADP + H+  (cytosol)
   Genes: ctae:BGI42_11060

10. O-Phospho-L-homoserine phospho-lyase (adding water) (rxn31088_c), EC 4.2.3.1, 4.2.99.2
   H2O + O-Phospho-L-homoserine -> Phosphate + L-Threonine  (cytosol)
   Genes: faa:HMPREF0389_00763

11. Aspartate Kinase (rxn27724_c), EC 2.7.2.4
   ATP + L-Aspartate <-> 4-Phospho-L-aspartate + ADP  (cytosol)
   Genes: ped:ING2D1G_0500 or faa:HMPREF0389_00760

12. Aspartate-Semialdehyde Dehydrogenase (rxn33374_c), EC 1.2.1.11
   NADPH + H+ + 4-Phospho-L-aspartate <-> L-Aspartate4-semialdehyde + NADP + Phosphate  (cytosol)
   Genes: kci:CKCE_0405 or cpro:CPRO_07140

13. Homoserine Dehydrogenase (rxn27933_c), EC 1.1.1.3
   NAD + L-Homoserine <-> NADH + H+ + L-Aspartate4-semialdehyde  (cytosol)
   Genes: lao:AOX59_12295

14. Homoserine Dehydrogenase (rxn27932_c), EC 1.1.1.3
   NADP + L-Homoserine <-> NADPH + H+ + L-Aspartate4-semialdehyde  (cytosol)
   Genes: lao:AOX59_12295

15. L-O-Phosphoserine phosphohydrolase (rxn30983_c), EC 3.1.3.3
   phosphoserine + H2O -> Phosphate + L-Serine  (cytosol)
   Genes: fpl:Ferp_0598

16. L-Serine Ammonia-Lyase (rxn32961_c), EC 4.2.1.13, 4.3.1.17, 4.3.1.19
   L-Serine -> NH3 + Pyruvate  (cytosol)
   Genes: faa:HMPREF0389_01609 or fma:FMG_1504

17. dihydrolipoylprotein:NAD+ oxidoreductase (rxn30386_c), EC 1.8.1.4
   Dihydrolipolprotein + NAD <-> Lipoylprotein + NADH + H+  (cytosol)
   Genes: tpe:Tpen_1824

18. Phosphoglycerate Dehydrogenase (rxn31801_c), EC 1.1.1.95
   NAD + 3-Phosphoglycerate <-> 3-Phosphonooxypyruvate + NADH + H+  (cytosol)
   Genes: stea:C0679_01120 or faa:HMPREF0389_01194